Propanoate metabolism in Hoyosella subflava DQS3 9A1
Subsystem of EMBL GEMs Hoyosella subflava DQS3 9A1, a genome-scale metabolic model of Hoyosella subflava DQS3 9A1. It holds 3 reactions and 9 genes.
The model file names no subsystems; reactions are grouped by the subsystem or pathway that their identifiers have in BiGG, VMH, KEGG or MetaCyc, so a group may be only a fragment of its pathway.

reaction | equation | compartment | EC | gene rule | PMID
Acetyl-CoA synthase (propionate) | ATP + CoA + Propionate (n-C3:0) => AMP + Propanoyl-CoA + Diphosphate | cytosol | 6.2.1.17 | WP_013805086.1 or WP_013805623.1 | -
Propionyl-CoA carboxylase | ATP + Bicarbonate + Propanoyl-CoA => ADP + H+ + (S)-Methylmalonyl-CoA + Phosphate | cytosol | 6.4.1.3 | (WP_013805248.1 and WP_013805249.1) or (WP_013805248.1 and WP_013808625.1) or (WP_013805249.1 and WP_013809142.1) or (WP_013809133.1 and WP_041450898.1) | -
(S)-Methylmalonate semialdehyde:NAD+ oxidoreductase (CoA-propanoylating) | CoA + NAD+ + (S)-Methylmalonate semialdehyde => CO2 + NADH + Propanoyl-CoA | cytosol | 1.2.1.27 | WP_013808758.1 | -